Organism: Amnibacterium setariae. Proteins placed by automatic annotation (unreviewed entries).

Sub-pathway: L-threonine from L-aspartate
Step 1 of 5: aspartate kinase (EC 2.7.2.4). Genes: D1781_16345 (A0A3A1TUA0)
  L-aspartate + ATP = 4-phospho-L-aspartate + ADP [RHEA:23776]
Step 2 of 5: aspartate-semialdehyde dehydrogenase (EC 1.2.1.11). Genes: asd (D1781_16350, A0A3A1TS37)
  L-aspartate 4-semialdehyde + phosphate + NADP(+) = 4-phospho-L-aspartate + NADPH + H(+) [RHEA:24284]
Step 3 of 5: homoserine dehydrogenase (EC 1.1.1.3). Genes: D1781_06960 (A0A3A1UB07)
  L-homoserine + NAD(+) = L-aspartate 4-semialdehyde + NADH + H(+) [RHEA:15757]
  L-homoserine + NADP(+) = L-aspartate 4-semialdehyde + NADPH + H(+) [RHEA:15761]
Step 4 of 5: homoserine kinase (EC 2.7.1.39). Genes: thrB (D1781_06970, A0A3A1U421)
  L-homoserine + ATP = O-phospho-L-homoserine + ADP + H(+) [RHEA:13985]
Step 5 of 5: threonine synthase (EC 4.2.3.1). Genes: D1781_06965 (A0A3A1U416)
  O-phospho-L-homoserine + H2O = L-threonine + phosphate [RHEA:10840]

Pathway: L-threonine biosynthesis (amino-acid biosynthesis) in Amnibacterium setariae.
